Pyrimidine biosynthesis in Magnetococcus marinus MC-1

Genome GCF_000014865.1 (Alphaproteobacteria); 9 of 10 orthologous groups present.

- PyrB, Asparta (COG0540; Hte carbamoyltransferase, catalytic subunit): MMC1_RS00530 (WP_011711805.1, 329 aa)
- AllB, Dihydroorotase (COG0044; EC 3.5.2.3): MMC1_RS00525 (WP_011711804.1, 428 aa)
- PyrD, Dihydroorotate dehydrogenase (COG0167; EC 1.3.5.2): MMC1_RS17545 (WP_011714969.1, 312 aa)
- PyrE, Orotate phosphoribosyltransferase (COG0461; EC 2.4.2.10): MMC1_RS19185 (WP_011715269.1, 216 aa)
- PyrF, Orotidine-5'-phosphate decarboxylase (COG0284; EC 4.1.1.23): MMC1_RS02655 (WP_011712206.1, 243 aa)
- Adk, Adenylate kinase (COG0563; EC 2.7.4.3): MMC1_RS08925 (WP_011713409.1, 213 aa)
- PyrH, Uridylate kinase (COG0528; EC 2.7.4.22): MMC1_RS09395 (WP_011713494.1, 241 aa)
- Ndk, Nucleoside diphosphate kinase (COG0105; EC 2.7.4.6): MMC1_RS15325 (WP_041642909.1, 142 aa)
- PyrG, CTP synthase (UTP-ammonia lyase) (COG0504; EC 6.3.4.2): MMC1_RS07940 (WP_011713216.1, 547 aa)
Not found in this genome: PyrC (COG0418)
